Biotin biosynthesis in Phaeobacter gallaeciensis

Class: Cofactor biosynthesis. Proteins placed by automatic annotation (unreviewed entries).

Sub-pathway: 7,8-diaminononanoate from 8-amino-7-oxononanoate (SAM route)
Step 1 of 1: adenosylmethionine--8-amino-7-oxononanoate transaminase (EC 2.6.1.62). Genes: bioA (JL2886_03464, A0A1B0ZWE2)
  (8S)-8-amino-7-oxononanoate + S-adenosyl-L-methionine = S-adenosyl-4-methylsulfanyl-2-oxobutanoate + (7R,8S)-7,8-diammoniononanoate [RHEA:16861]

Sub-pathway: biotin from 7,8-diaminononanoate
Step 1 of 2: dethiobiotin synthase (EC 6.3.3.3). Genes: bioD (JL2886_03463, A0A1B0ZWE1)
  (7R,8S)-7,8-diammoniononanoate + CO2 + ATP = (4R,5S)-dethiobiotin + ADP + phosphate + 3 H(+) [RHEA:15805]
  (7R,8S)-8-amino-7-(carboxyamino)nonanoate + ATP = (4R,5S)-dethiobiotin + ADP + phosphate + H(+) [RHEA:63684]
Step 2 of 2: biotin synthase (EC 2.8.1.6). Genes: bioB (JL2886_03461, A0A1B0ZW36)
  (4R,5S)-dethiobiotin + (sulfur carrier)-SH + 2 reduced [2Fe-2S]-[ferredoxin] + 2 S-adenosyl-L-methionine = (sulfur carrier)-H + biotin + 2 5'-deoxyadenosine + 2 L-methionine + 2 oxidized [2Fe-2S]-[ferredoxin] [RHEA:22060]
